Organism: Pseudonocardia alni. Proteins placed by automatic annotation (unreviewed entries).

Sub-pathway: sn-glycerol 3-phosphate from glycerol
Step 1 of 1: glycerol kinase (EC 2.7.1.30). Genes: glpK (HDA37_001821, A0A852W6G6)
  glycerol + ATP = sn-glycerol 3-phosphate + ADP + H(+) [RHEA:21644]

Pathway: glycerol degradation via glycerol kinase pathway (polyol metabolism) in Pseudonocardia alni.
